XMP biosynthesis via salvage pathway in Pantoea cypripedii

Class: Purine metabolism. Proteins placed by automatic annotation (unreviewed entries).

Sub-pathway: XMP from xanthine
Step 1 of 1: xanthine phosphoribosyltransferase (EC 2.4.2.22); hypoxanthine phosphoribosyltransferase (EC 2.4.2.8). Genes: gpt (HA50_04225, A0A1X1ES19)
  XMP + diphosphate = xanthine + 5-phospho-alpha-D-ribose 1-diphosphate [RHEA:10800]
  IMP + diphosphate = hypoxanthine + 5-phospho-alpha-D-ribose 1-diphosphate [RHEA:17973]
  GMP + diphosphate = guanine + 5-phospho-alpha-D-ribose 1-diphosphate [RHEA:25424]
